A KEGG organism pathway
Organism: Galeopterus variegatus (Sunda flying lemur) (Eukaryotes > Animals > Mammals > Dermoptera)
Projected from a reference pathway through KEGG orthologs, so not all of it need apply to this organism.

[Reaction sequence 1]
1) D-Mannose => D-Mannose 6-phosphate. ATP + D-Mannose <=> ADP + D-Mannose 6-phosphate (R01326, EC 2.7.1.1). Catalysed by hexokinase: HK3 (103593106), HK1 (103603194), HKDC1 (103603195), HK2 (103606289).
2) D-Mannose 6-phosphate <=> D-Mannose 1-phosphate (R01818, EC 5.4.2.8). Catalysed by phosphomannomutase: PMM2 (103583909).
3) D-Mannose 1-phosphate => GDP-mannose. GTP + D-Mannose 1-phosphate <=> Diphosphate + GDP-mannose (R00885, EC 2.7.7.13). Catalysed by mannose-1-phosphate guanylyltransferase: GMPPB (103589549), GMPPA (103596774).

[Reaction sequence 2]
1) GDP-mannose => GDP-4-dehydro-6-deoxy-D-mannose. GDP-mannose <=> GDP-4-dehydro-6-deoxy-D-mannose + H2O (R00888, EC 4.2.1.47). Catalysed by GDPmannose 4,6-dehydratase: GMDS (103603566).
2) GDP-4-dehydro-6-deoxy-D-mannose => GDP-L-fucose. GDP-L-fucose + NADP+ <=> GDP-4-dehydro-6-deoxy-D-mannose + NADPH + H+ (R05692, EC 1.1.1.271). Catalysed by GDP-L-fucose synthase: GFUS (103598994).

[Further reactions]
- D-Fructose 6-phosphate <=> D-Mannose 6-phosphate. D-Mannose 6-phosphate <=> D-Fructose 6-phosphate (R00772, EC 5.3.1.8). Catalysed by mannose-6-phosphate isomerase: MPI (103603974).
- D-Fructose => D-Fructose 6-phosphate. ATP + D-Fructose <=> ADP + D-Fructose 6-phosphate (R00760, EC 2.7.1.1). Catalysed by hexokinase: HK3, HK1, HKDC1, HK2.
- D-Fructose 6-phosphate => D-Fructose 1,6-bisphosphate. ATP + D-Fructose 6-phosphate <=> ADP + D-Fructose 1,6-bisphosphate (R00756, EC 2.7.1.11). Catalysed by 6-phosphofructokinase 1: PFKL (103586420), PFKP (103593933), PFKM (103603390).
- D-Fructose 1,6-bisphosphate => D-Fructose 6-phosphate. D-Fructose 1,6-bisphosphate + H2O <=> D-Fructose 6-phosphate + Orthophosphate (R00762, EC 3.1.3.11). Catalysed by fructose-1,6-bisphosphatase I: 103582800, FBP2 (103606485).
- D-Fructose 1,6-bisphosphate <=> D-Glyceraldehyde 3-phosphate. D-Fructose 1,6-bisphosphate <=> Glycerone phosphate + D-Glyceraldehyde 3-phosphate (R01068, EC 4.1.2.13). Catalysed by fructose-bisphosphate aldolase, class I: ALDOC (103598612), ALDOA (103600318), ALDOB (103608325).
- D-Glyceraldehyde 3-phosphate <=> Glycerone phosphate (R01015, EC 5.3.1.1). Catalysed by triosephosphate isomerase (TIM): TPI1 (103586404).
- beta-D-Fructose 2,6-bisphosphate => D-Fructose 6-phosphate. beta-D-Fructose 2,6-bisphosphate + H2O <=> D-Fructose 6-phosphate + Orthophosphate (R00763, EC 3.1.3.46). Catalysed by 6-phosphofructo-2-kinase / fructose-2,6-biphosphatase 3: PFKFB3 (103608109); fructose-2,6-bisphosphatase: TIGAR (103603963); 6-phosphofructo-2-kinase / fructose-2,6-biphosphatase 1: PFKFB1 (103601422); 6-phosphofructo-2-kinase / fructose-2,6-biphosphatase 2: PFKFB2 (103603180); 6-phosphofructo-2-kinase / fructose-2,6-biphosphatase 4: PFKFB4 (103584917).
- D-Fructose => D-Fructose 1-phosphate. ATP + D-Fructose <=> ADP + D-Fructose 1-phosphate (R00866, EC 2.7.1.3). Catalysed by ketohexokinase: KHK (103599832).
- D-Fructose 1-phosphate <=> Glycerone phosphate + D-Glyceraldehyde (R02568, EC 4.1.2.13). Catalysed by fructose-bisphosphate aldolase, class I: ALDOC, ALDOA, ALDOB.
- D-Glyceraldehyde => D-Glyceraldehyde 3-phosphate. ATP + D-Glyceraldehyde <=> ADP + D-Glyceraldehyde 3-phosphate (R01059, EC 2.7.1.28). Catalysed by triose/dihydroxyacetone kinase / FAD-AMP lyase (cyclizing): TKFC (103592910).
- beta-D-Fructose 2,6-bisphosphate => beta-D-Fructose 6-phosphate. beta-D-Fructose 2,6-bisphosphate + H2O <=> beta-D-Fructose 6-phosphate + Orthophosphate (R02731, EC 3.1.3.46). Catalysed by 6-phosphofructo-2-kinase / fructose-2,6-biphosphatase 3: PFKFB3; fructose-2,6-bisphosphatase: TIGAR.
- D-Sorbitol <=> D-Fructose. D-Sorbitol + NAD+ <=> D-Fructose + NADH + H+ (R00875, EC 1.1.1.14). Catalysed by L-iditol 2-dehydrogenase: SORD (103599020).
- D-Sorbitol <=> alpha-D-Glucose. D-Sorbitol + NADP+ <=> alpha-D-Glucose + NADPH + H+ (R01787, EC 1.1.1.21). Catalysed by aldehyde reductase: 103601033, AKR1B1 (103601035).
- L-Fucose => L-Fucose 1-phosphate. ATP + L-Fucose <=> ADP + L-Fucose 1-phosphate (R03161, EC 2.7.1.52). Catalysed by fucokinase: FCSK (103598318).
- L-Fucose 1-phosphate <=> GDP-L-fucose. GTP + L-Fucose 1-phosphate <=> Diphosphate + GDP-L-fucose (R01951, EC 2.7.7.30). Catalysed by fucose-1-phosphate guanylyltransferase: FPGT (103606710).
- L-Fuconate => 2-Dehydro-3-deoxy-L-fuconate. L-Fuconate <=> 2-Dehydro-3-deoxy-L-fuconate + H2O (R03688, EC 4.2.1.68). Catalysed by L-fuconate dehydratase: ENOSF1 (103598648).

[Compounds on the reference map, across all species]
D-Fructose 6-phosphate; D-Fructose; GDP-mannose; Glycerone phosphate; D-Glyceraldehyde 3-phosphate; D-Mannose; (S)-Lactate; L-Sorbose; alpha-D-Glucose; D-Mannose 6-phosphate; GDP-L-fucose; D-Fructose 1,6-bisphosphate; Mannitol; (S)-Lactaldehyde; Mannan; L-Rhamnose; D-Glyceraldehyde; D-Mannose 1-phosphate; D-Mannitol 1-phosphate; beta-D-Fructose 2,6-bisphosphate; D-Sorbitol; L-Rhamnulose; GDP-D-mannuronate; L-Fucose; D-Fructose 1-phosphate; Sorbitol 6-phosphate; L-Fuculose 1-phosphate; L-Rhamnulose 1-phosphate; GDP-4-dehydro-6-deoxy-D-mannose; Fructan; D-Allose; L-Fuconate; L-Fuculose; (Alginate)n; L-Rhamnonate; L-Rhamnofuranose; 1,4-beta-D-Mannan; Sorbose 1-phosphate; D-Allose 6-phosphate; GDP-6-deoxy-D-talose; L-Fucose 1-phosphate; L-Rhamnono-1,4-lactone; GDP-6-deoxy-D-mannose; beta-D-Fructose 2-phosphate; 2-Dehydro-3-deoxy-L-fuconate; 2-Dehydro-3-deoxy-L-rhamnonate; (beta-D-Mannuronate)n; Oligouronide with 4-deoxy-alpha-L-erythro-hex-4-enopyranuronosyl group; ADP-mannose; 2-(alpha-D-Mannosyl)-3-phosphoglycerate; 2-O-(alpha-D-Mannosyl)-D-glycerate; L-Fucono-1,5-lactone; D-Allulose 6-phosphate; 2,4-Diketo-3-deoxy-L-fuconate; beta-L-Fucopyranose

The pathway described above: Fructose and mannose metabolism - Galeopterus variegatus (Sunda flying lemur)
KEGG pathway gvr00051
Class: Metabolism > Carbohydrate metabolism

[Modules complete in this genome]
- GDP-L-Fuc biosynthesis, GDP-Man => GDP-L-Fuc (M01016)
- GDP-Man biosynthesis, Man => GDP-Man (M01015)
- GDP-Man biosynthesis, Fru-6P => GDP-Man (M01000)

[Related pathways]
- Glycolysis / Gluconeogenesis; Galactose metabolism; Ascorbate and aldarate metabolism; N-Glycan biosynthesis; Amino sugar and nucleotide sugar metabolism; Pyruvate metabolism
